vascular skin disease
Mus musculus, Rat Genome Database disease ontology annotations

Skin diseases affecting or involving the cutaneous blood vessels and generally manifested as inflammation, swelling, erythema, or necrosis in the affected area.

Identifier: DOID:9540
Synonyms: vascular skin diseases
Parent terms: is a vascular disease; is a skin disease
Child terms with annotated genes: Sneddon syndrome (1); Behcet's disease (76); temporal arteritis (22); Kawasaki disease (30); urticaria (50); angioedema (24); Takayasu's arteritis (9); pyoderma gangrenosum (10); Livedo Reticularis (7); Megalencephaly-Capillary Malformation-Polymicrogyria Syndrome (3); polyarteritis nodosa (7)
Evidence codes: ISO sequence orthology

Genes annotated directly (2):
- Ager (advanced glycosylation end product-specific receptor): susceptibility, ISO PMID:11457670
- F2 (coagulation factor II): ISO from CTD PMID:17535202

Shown not to apply (1):
- Ager : no association, ISO PMID:11457670

Further genes annotated to more specific terms (174):
Kansl1, Scn2a, Alpl, Mefv, Vwf, Ace, Ifng, Il18, Serping1, Sod1, Mlx, Itgam, H2-M2, Fgf2, Dhcr7, Ctla4, Cx3cl1, Itga2, Ahr, Notch3, Hmox1, Nod2, Angpt1, F12, Sytl2,
Ptpn22, Clu, Ccr5, Ngfr, Pon1, Sele, Plcg2, Nlrp12, Pik3ca, Il10, Pstpip1, Myof, Alb, Smad3, Tnfrsf13b, Slc11a1, Cat, Ikbkg, Btnl2, Cyp1a1, Itpkc, Mbl2, Xpnpep2, Stat4, Fut2,
Serpine1, Hspa1l, Tert, Gnb2, Edn1, Blk, Proz, Uba1, Acta2, Hmgb1, Fas, Il23r, Itgb2, Hspa1a, Stat3, Apoa1, Fcer1a, Mfge8, Rit1, Itgal, Tnf, Kng1, Crp, Col4a1, Vcam1,
Septin5, Vim, Irf2bpl, Abcb1a, Alox5, Hnmt, Gdnf, Mmp3, Scn9a, Mpo, C1s1, Pole, Il17a, Tlr3, Foxp1, Hs3st6, Pik3r1, Slc2a10, Champ1, Dll1, Ccl2, Icam1, Cdk6, Tnfrsf1a, Il6,
Cpb2, H2-Q4, Nppb, Spink5, G6pdx, Mir155, Rapgefl1, Timp1, Cd40, Masp2, Mmp2, Jag1, Il18r1, Erap1, Nos3, Ccr3, Dnase1l3, Adipoq, Nat2, Selp, Cxcl15, Apob, H2-Q1, Ccr1, Nos2,
Fasn, Vdr, Ccr2, Tgfb1, Vegfa, Il4, Myh11, Csf2, Mak, Cfb, Chi3l1, Il2, Il13, Bdnf, Il1b, Plg, Il21r, H2-M5, Phip, Fcgr4, Rhog, Flt1, Il2ra, H2-Ab1, Tlr2,
Nlrc4, Eln, Hp, F7, Gfra1, Tlr4, Mbl1, Irf8, Gstm1, Slc20a2, Sod2, Tgfbr1, Cd40lg, Fbn1, Il1rn, Mmp9, Ltc4s, Adrb2, Mc4r, Cdc73, Slc52a3, Plat, H2-Eb1, Nlrp3
